L-tyrosine biosynthesis in Psychrobacillus lasiicapitis

Class: Amino-acid biosynthesis. Proteins placed by automatic annotation (unreviewed entries).

Sub-pathway: (4-hydroxyphenyl)pyruvate from prephenate (NAD(+) route)
Step 1 of 1: prephenate dehydrogenase (EC 1.3.1.12). Genes: FG382_02085 (A0A544THM5)
  prephenate + NAD(+) = 3-(4-hydroxyphenyl)pyruvate + CO2 + NADH [RHEA:13869]
